# FA2H
Organism: Homo sapiens
Evidence: text mining, prediction, high-throughput screens or automatic expansion of pathway diagrams; not curated as such by hand
Identifier: Q7L5A8
Protein name: Fatty acid 2-hydroxylase

Text-mined or predicted regulation:
Transcription factors without a cited paper, each regulates transcription of FA2H: CEBPA, CTCF, EGR1, ESR1, GATA2, GATA3, HNF4A, PRDM14, STAT1, TFAP2C, TP53 [PAZAR, DoRothEA confidence D]; E2F1 [ENCODE-proximal]; FOXA1 [ARACNe-GTEx, PAZAR, DoRothEA confidence D]; KLF5 [ARACNe-GTEx, ReMap, DoRothEA confidence C]; MNT, NR5A2, PAX8, POU2F1, RFX5, ZNF750 [ReMap, DoRothEA confidence D]